Fatty acid biosynthesis in Vulcanisaeta moutnovskia 768-28
Subsystem of KBase model GCF_000190315.1, a genome-scale metabolic model of Vulcanisaeta moutnovskia 768-28. It holds 13 reactions and 14 genes.
The model file names no subsystems; reactions are grouped by the subsystem or pathway that their identifiers have in BiGG, VMH, KEGG or MetaCyc, so a group may be only a fragment of its pathway.

- NADP + R-3-hydroxypalmitoyl-acyl-carrierprotein- <-> NADPH + 3-oxohexadecanoyl-acp in the cytosol. (3R)-3-Hydroxypalmitoyl-[acyl-carrier-protein]:NADP+ oxidoreductase (EC 1.1.1.100, 2.3.1.85, 2.3.1.86), encoded by VMUT_RS04265 and VMUT_RS01760 and VMUT_RS04145 and VMUT_RS12370 and VMUT_RS05020. KEGG R04543.
- NADP + D-3-Hydroxydodecanoyl-[acp] <-> NADPH + 3-oxododecanoyl-acp in the cytosol. (3R)-3-Hydroxydodecanoyl-[acyl-carrier-protein]:NADP+ oxidoreductase (EC 1.1.1.100, 2.3.1.85, 2.3.1.86), encoded by VMUT_RS04265 and VMUT_RS01760 and VMUT_RS04145 and VMUT_RS12370 and VMUT_RS05020. KEGG R04964.
- NADP + (R)-3-Hydroxydecanoyl-[acyl-carrier protein] <-> NADPH + H+ + 3-oxodecanoyl-acp in the cytosol. (3R)-3-Hydroxydecanoyl-[acyl-carrier-protein]:NADP+ oxidoreductase (EC 1.1.1.100, 2.3.1.85, 2.3.1.86), encoded by VMUT_RS04265 and VMUT_RS01760 and VMUT_RS04145 and VMUT_RS12370 and VMUT_RS05020. KEGG R04534.
- NADP + D-3-Hydroxyhexanoyl-[acp] <-> NADPH + 3-Oxohexanoyl-[acp] in the cytosol. (3R)-3-Hydroxyhexanoyl-[acyl-carrier-protein]:NADP+ oxidoreductase (EC 1.1.1.100, 2.3.1.85, 2.3.1.86), encoded by VMUT_RS04265 and VMUT_RS01760 and VMUT_RS04145 and VMUT_RS12370 and VMUT_RS05020. KEGG R04953.
- ATP + CoA + hexadecenoate <-> PPi + AMP + Hexadecenoyl-CoA in the cytosol. fatty-acid--CoA ligase (hexadecenoate), peroxisomal, encoded by VMUT_RS11645 and VMUT_RS01910 and VMUT_RS00150 and VMUT_RS11635 and VMUT_RS00130 and VMUT_RS06635 and VMUT_RS07125 and VMUT_RS03515 and VMUT_RS09480.
- NADP + (R)-3-Hydroxybutanoyl-[acyl-carrier protein] <-> NADPH + Acetoacetyl-ACP in the cytosol. (3R)-3-Hydroxybutanoyl-[acyl-carrier protein]:NADP+ oxidoreductase (EC 1.1.1.100, 2.3.1.85, 2.3.1.86), encoded by VMUT_RS04265 and VMUT_RS01760 and VMUT_RS04145 and VMUT_RS12370 and VMUT_RS05020. KEGG R04533.
- CoA + CO2 + Acetoacetyl-ACP -> Acetyl-CoA + Malonyl-acyl-carrierprotein- in the cytosol. FabH (EC 2.3.1.180), no gene assigned.
- ATP + CoA + Palmitate -> PPi + AMP + H+ + Palmitoyl-CoA in the cytosol. Palmitate:CoA ligase (AMP-forming) (EC 6.2.1.3), encoded by VMUT_RS11645 and VMUT_RS01910 and VMUT_RS00150 and VMUT_RS11635 and VMUT_RS00130 and VMUT_RS06635 and VMUT_RS07125 and VMUT_RS03515 and VMUT_RS09480. KEGG R01280.
- NADP + HMA <-> NADPH + 3-oxotetradecanoyl-acp in the cytosol. (3R)-3-Hydroxytetradecanoyl-[acyl-carrier-protein]:NADP+ oxidoreductase (EC 1.1.1.100, 2.3.1.85, 2.3.1.86), encoded by VMUT_RS04265 and VMUT_RS01760 and VMUT_RS04145 and VMUT_RS12370 and VMUT_RS05020. KEGG R04566.
- NADP + (R)-3-Hydroxyoctanoyl-[acyl-carrier protein] <-> NADPH + H+ + 3-oxooctanoyl-acp in the cytosol. (3R)-3-Hydroxyoctanoyl-[acyl-carrier-protein]:NADP+ oxidoreductase (EC 1.1.1.100, 2.3.1.85, 2.3.1.86), encoded by VMUT_RS04265 and VMUT_RS01760 and VMUT_RS04145 and VMUT_RS12370 and VMUT_RS05020. KEGG R04536.
- PPi + AMP + Tetradecenoyl-CoA -> ATP + CoA + tetradecenoate in the cytosol. fatty-acid--CoA ligase (tetradecenoate), peroxisomal, no gene assigned.
- ocdca + ACP -> H2O + Octadecanoyl-ACP in the cytosol. fatty-acyl-ACP hydrolase (EC 3.1.2.14), no gene assigned. KEGG R08163.
- 2 H2O + NADP + Tetradecenoyl-CoA -> NADPH + O2 + 2 H+ + Myristoyl-CoA in the cytosol. Myristicoyl-CoA desaturase (n-C14:0CoA -> n-C14:1CoA), no gene assigned.